BGIOSGA020596 targets (part 2 of 2)
Oryza sativa Indica Group, PlantRegMap

Method: promoter scan with the factor's binding motif, no further support

Genes with the motif in their promoter, continued:
BGIOSGA020885, BGIOSGA006871, BGIOSGA013510, BGIOSGA031635, BGIOSGA028143, BGIOSGA002968, BGIOSGA018191, BGIOSGA036276, BGIOSGA015119, BGIOSGA020285, BGIOSGA019001, BGIOSGA012023, BGIOSGA037315, BGIOSGA025658, BGIOSGA000750, BGIOSGA014746, BGIOSGA015218, BGIOSGA019623, BGIOSGA014534, BGIOSGA036134, BGIOSGA016583, BGIOSGA000781, BGIOSGA001734, BGIOSGA024013, BGIOSGA023985,
BGIOSGA020346, BGIOSGA010272, BGIOSGA003200, BGIOSGA008043, BGIOSGA014506, BGIOSGA034978, BGIOSGA030071, BGIOSGA019129, BGIOSGA030848, BGIOSGA025918, BGIOSGA012084, BGIOSGA013323, BGIOSGA010659, BGIOSGA026009, BGIOSGA016462, BGIOSGA024554, BGIOSGA037032, BGIOSGA033875, BGIOSGA021521, BGIOSGA007374, BGIOSGA017760, BGIOSGA004234, BGIOSGA014278, BGIOSGA017395, BGIOSGA023032,
BGIOSGA032273, BGIOSGA018553, BGIOSGA013853, BGIOSGA023675, BGIOSGA037631, BGIOSGA024227, BGIOSGA036169, BGIOSGA011452, BGIOSGA005574, BGIOSGA002118, BGIOSGA036193, BGIOSGA025248, BGIOSGA009734, BGIOSGA027612, BGIOSGA039958, BGIOSGA037961, BGIOSGA001675, BGIOSGA016351, BGIOSGA033018, BGIOSGA002034, BGIOSGA025536, BGIOSGA019223, BGIOSGA005911, BGIOSGA021918, BGIOSGA022397,
BGIOSGA013103, BGIOSGA027755, BGIOSGA018549, BGIOSGA034266, BGIOSGA025801, BGIOSGA034553, BGIOSGA014232, BGIOSGA031212, BGIOSGA032222, BGIOSGA025522, BGIOSGA030342, BGIOSGA031411, BGIOSGA031382, BGIOSGA007462, BGIOSGA022221, BGIOSGA026547, BGIOSGA017932, BGIOSGA006059, BGIOSGA014353, BGIOSGA038960, BGIOSGA006293, BGIOSGA026143, BGIOSGA035061, BGIOSGA029183, BGIOSGA034465,
BGIOSGA025519, BGIOSGA036970, BGIOSGA009821, BGIOSGA034512, BGIOSGA018935, BGIOSGA025962, BGIOSGA006328, BGIOSGA027825, BGIOSGA017465, BGIOSGA011616, BGIOSGA008481, BGIOSGA024510, BGIOSGA031913, BGIOSGA035775, BGIOSGA032407, BGIOSGA038194, BGIOSGA029239, BGIOSGA002822, BGIOSGA015768, BGIOSGA000031, BGIOSGA015610, BGIOSGA005098, BGIOSGA018863, BGIOSGA032134, BGIOSGA028256,
BGIOSGA015604, BGIOSGA002030, BGIOSGA005375, BGIOSGA037474, BGIOSGA009765, BGIOSGA032834, BGIOSGA006732, BGIOSGA001328, BGIOSGA002936, BGIOSGA010577, BGIOSGA035216, BGIOSGA031843, BGIOSGA020535, BGIOSGA037271, BGIOSGA032322, BGIOSGA032727, BGIOSGA008039, BGIOSGA012251, BGIOSGA015878, BGIOSGA000978, BGIOSGA037778, BGIOSGA021295, BGIOSGA015083, BGIOSGA028925, BGIOSGA012056,
BGIOSGA018628, BGIOSGA026720, BGIOSGA018798, BGIOSGA032780, BGIOSGA004077, BGIOSGA017377, BGIOSGA008813, BGIOSGA031035, BGIOSGA029026, BGIOSGA035985, BGIOSGA036115, BGIOSGA024411, BGIOSGA029602, BGIOSGA012241, BGIOSGA024609, BGIOSGA035874, BGIOSGA000035, BGIOSGA028821, BGIOSGA002596, BGIOSGA015118, BGIOSGA015128, BGIOSGA016335, BGIOSGA001609, BGIOSGA024913, BGIOSGA010085,
BGIOSGA024323, BGIOSGA034597, BGIOSGA037154, BGIOSGA021431, BGIOSGA034561, BGIOSGA013882, BGIOSGA009388, BGIOSGA031377, BGIOSGA024383, BGIOSGA001375, BGIOSGA001386, BGIOSGA025767, BGIOSGA032892, BGIOSGA026204, BGIOSGA026172, BGIOSGA031484, BGIOSGA032097, BGIOSGA008342, BGIOSGA029707, BGIOSGA034419, BGIOSGA014441, BGIOSGA005986, BGIOSGA017620, BGIOSGA028373, BGIOSGA019069,
BGIOSGA020677, BGIOSGA008352, BGIOSGA036333, BGIOSGA038213, BGIOSGA025015, BGIOSGA025729, BGIOSGA029954, BGIOSGA020744, BGIOSGA031071, BGIOSGA024214, BGIOSGA022203, BGIOSGA013263, BGIOSGA000019, BGIOSGA040134, BGIOSGA036674, BGIOSGA001901, BGIOSGA000564, BGIOSGA035447, BGIOSGA010616, BGIOSGA014403, BGIOSGA024123, BGIOSGA031677, BGIOSGA019369, BGIOSGA009183, BGIOSGA035597,
BGIOSGA010234, BGIOSGA035938, BGIOSGA032150, BGIOSGA011750, BGIOSGA013678, BGIOSGA026544, BGIOSGA014064, BGIOSGA006024, BGIOSGA004841, BGIOSGA005269, BGIOSGA001619, BGIOSGA009305, BGIOSGA020810, BGIOSGA018352, BGIOSGA032512, BGIOSGA038097, BGIOSGA031510, BGIOSGA026994, BGIOSGA002460, BGIOSGA008212, BGIOSGA039751, BGIOSGA018505, BGIOSGA031915, BGIOSGA029175, BGIOSGA019746,
BGIOSGA017736, BGIOSGA036402, BGIOSGA028449, BGIOSGA031302, BGIOSGA012108, BGIOSGA031259, BGIOSGA038105, BGIOSGA020666, BGIOSGA027620, BGIOSGA010209, BGIOSGA015156, BGIOSGA033157, BGIOSGA009979, BGIOSGA037166, BGIOSGA003547, BGIOSGA012325, BGIOSGA020821, BGIOSGA038931, BGIOSGA035258, BGIOSGA024281, BGIOSGA011792, BGIOSGA013150, BGIOSGA009870, BGIOSGA027775, BGIOSGA032955,
BGIOSGA019975, BGIOSGA005613, BGIOSGA017992, BGIOSGA029057, BGIOSGA001972, BGIOSGA019102, BGIOSGA014747, BGIOSGA031119, BGIOSGA025196, BGIOSGA036354, BGIOSGA006425, BGIOSGA039957, BGIOSGA000064, BGIOSGA037247, BGIOSGA028840, BGIOSGA026081, BGIOSGA021505, BGIOSGA028466, BGIOSGA038990, BGIOSGA027959, BGIOSGA002092, BGIOSGA006622, BGIOSGA014497, BGIOSGA008872, BGIOSGA040066,
BGIOSGA010235, BGIOSGA031958, BGIOSGA040311, BGIOSGA039719, BGIOSGA037308, BGIOSGA024350, BGIOSGA016845, BGIOSGA001622, BGIOSGA033214, BGIOSGA031283, BGIOSGA030946, BGIOSGA031011, BGIOSGA005401, BGIOSGA030131, BGIOSGA002885, BGIOSGA028585, BGIOSGA020363, BGIOSGA026491, BGIOSGA011205, BGIOSGA034567, BGIOSGA004531, BGIOSGA009865, BGIOSGA018126, BGIOSGA005038, BGIOSGA035738,
BGIOSGA014177, BGIOSGA020948, BGIOSGA011605, BGIOSGA006228, BGIOSGA036558, BGIOSGA006289, BGIOSGA005520, BGIOSGA010348, BGIOSGA013516, BGIOSGA037101, BGIOSGA025208, BGIOSGA007036, BGIOSGA031448, BGIOSGA003030, BGIOSGA010549, BGIOSGA019133, BGIOSGA006843, BGIOSGA005811, BGIOSGA032335, BGIOSGA024720, BGIOSGA039646, BGIOSGA034355, BGIOSGA024519, BGIOSGA021460, BGIOSGA033424,
BGIOSGA034910, BGIOSGA016058, BGIOSGA004132, BGIOSGA030768, BGIOSGA027383, BGIOSGA040231, BGIOSGA013905, BGIOSGA009586, BGIOSGA014779, BGIOSGA037185, BGIOSGA012259, BGIOSGA014392, BGIOSGA021929, BGIOSGA006897, BGIOSGA009764, BGIOSGA010533, BGIOSGA001831, BGIOSGA019982, BGIOSGA027367, BGIOSGA036935, BGIOSGA014628, BGIOSGA035892, BGIOSGA001853, BGIOSGA022430, BGIOSGA030885,
BGIOSGA007802, BGIOSGA017121, BGIOSGA006683, BGIOSGA010882, BGIOSGA014236, BGIOSGA002463, BGIOSGA011428, BGIOSGA002612, BGIOSGA037172, BGIOSGA040664, BGIOSGA032952, BGIOSGA028731, BGIOSGA019795, BGIOSGA007966, BGIOSGA027940, BGIOSGA015299, BGIOSGA037902, BGIOSGA037886, BGIOSGA018698, BGIOSGA003073, BGIOSGA001097, BGIOSGA009547, BGIOSGA033408, BGIOSGA022513, BGIOSGA024958,
BGIOSGA026931, BGIOSGA015792, BGIOSGA000622, BGIOSGA023823, BGIOSGA026617, BGIOSGA020489, BGIOSGA003691, BGIOSGA009606, BGIOSGA006561, BGIOSGA032714, BGIOSGA017935, BGIOSGA000800, BGIOSGA026715, BGIOSGA037852, BGIOSGA020711, BGIOSGA033410, BGIOSGA004821, BGIOSGA010094, BGIOSGA005756, BGIOSGA036565, BGIOSGA024967, BGIOSGA011653, BGIOSGA006208, BGIOSGA021474, BGIOSGA030088,
BGIOSGA002410, BGIOSGA006462, BGIOSGA022214, BGIOSGA001425, BGIOSGA005818, BGIOSGA006643, BGIOSGA015902, BGIOSGA001938, BGIOSGA019505, BGIOSGA034705, BGIOSGA011290, BGIOSGA025749, BGIOSGA026709, BGIOSGA008066, BGIOSGA001461, BGIOSGA030774, BGIOSGA034592, BGIOSGA004940, BGIOSGA019905, BGIOSGA026174, BGIOSGA023378, BGIOSGA000071, BGIOSGA026247, BGIOSGA027578, BGIOSGA010612,
BGIOSGA028169, BGIOSGA032769, BGIOSGA009145, BGIOSGA003055, BGIOSGA002299, BGIOSGA031987, BGIOSGA034783, BGIOSGA024849, BGIOSGA022079, BGIOSGA036564, BGIOSGA039749, BGIOSGA025654, BGIOSGA005781, BGIOSGA009535, BGIOSGA023411, BGIOSGA005314, BGIOSGA035853, BGIOSGA037688, BGIOSGA023579, BGIOSGA021923, BGIOSGA040731, BGIOSGA008334, BGIOSGA021959, BGIOSGA034686, BGIOSGA035983,
BGIOSGA036458, BGIOSGA026857, BGIOSGA013660, BGIOSGA015647, BGIOSGA017216, BGIOSGA027879, BGIOSGA001984, BGIOSGA034670, BGIOSGA004269, BGIOSGA028529, BGIOSGA011267, BGIOSGA020056, BGIOSGA005502, BGIOSGA032603, BGIOSGA014122, BGIOSGA011064, BGIOSGA000591, BGIOSGA027881, BGIOSGA006845, BGIOSGA032082, BGIOSGA014970, BGIOSGA030805, BGIOSGA014033, BGIOSGA020234, BGIOSGA032778,
BGIOSGA018228, BGIOSGA010570, BGIOSGA027790, BGIOSGA010623, BGIOSGA014442, BGIOSGA035456, BGIOSGA027261, BGIOSGA037007, BGIOSGA027934, BGIOSGA024074, BGIOSGA025560, BGIOSGA009432, BGIOSGA035829, BGIOSGA004920, BGIOSGA015924, BGIOSGA021607, BGIOSGA031660, BGIOSGA033689, BGIOSGA014909, BGIOSGA008981, BGIOSGA025145, BGIOSGA005209, BGIOSGA021766, BGIOSGA013584, BGIOSGA032085,
BGIOSGA007327, BGIOSGA027090, BGIOSGA018581, BGIOSGA026920, BGIOSGA028695, BGIOSGA029808, BGIOSGA005307, BGIOSGA029277, BGIOSGA017069, BGIOSGA009649, BGIOSGA008376, BGIOSGA038627, BGIOSGA037343, BGIOSGA017205, BGIOSGA022312, BGIOSGA034456, BGIOSGA018297, BGIOSGA006390, BGIOSGA017453, BGIOSGA031563, BGIOSGA036896, BGIOSGA016043, BGIOSGA033521, BGIOSGA006674, BGIOSGA021329,
BGIOSGA030781, BGIOSGA030752, BGIOSGA020692, BGIOSGA035816, BGIOSGA027859, BGIOSGA011405, BGIOSGA016570, BGIOSGA028020, BGIOSGA012959, BGIOSGA023470, BGIOSGA029179, BGIOSGA022805, BGIOSGA009455, BGIOSGA010401, BGIOSGA010884, BGIOSGA026812, BGIOSGA035159, BGIOSGA023548, BGIOSGA001786, BGIOSGA028260, BGIOSGA036932, BGIOSGA038020, BGIOSGA035630, BGIOSGA013407, BGIOSGA008382,
BGIOSGA028549, BGIOSGA017226, BGIOSGA023780, BGIOSGA002210, BGIOSGA016295, BGIOSGA024338, BGIOSGA022287, BGIOSGA015569, BGIOSGA017818, BGIOSGA020685, BGIOSGA015024, BGIOSGA023322, BGIOSGA011402, BGIOSGA018115, BGIOSGA005436, BGIOSGA029444, BGIOSGA024363, BGIOSGA007868, BGIOSGA015110, BGIOSGA027244, BGIOSGA020118, BGIOSGA037991, BGIOSGA024180, BGIOSGA018574, BGIOSGA035394,
BGIOSGA021117, BGIOSGA009962, BGIOSGA023963, BGIOSGA024827, BGIOSGA025004, BGIOSGA003265, BGIOSGA037870, BGIOSGA003136, BGIOSGA005892, BGIOSGA036076, BGIOSGA033554, BGIOSGA027676, BGIOSGA005137, BGIOSGA009729, BGIOSGA036865, BGIOSGA034231, BGIOSGA030814, BGIOSGA003422, BGIOSGA017654, BGIOSGA009387, BGIOSGA026913, BGIOSGA001931, BGIOSGA012638, BGIOSGA025096, BGIOSGA006863,
BGIOSGA020193, BGIOSGA023636, BGIOSGA006296, BGIOSGA036663, BGIOSGA013158, BGIOSGA036743, BGIOSGA027926, BGIOSGA011262, BGIOSGA037635, BGIOSGA001821, BGIOSGA003725, BGIOSGA008875, BGIOSGA025641, BGIOSGA034941, BGIOSGA001963, BGIOSGA026779, BGIOSGA016509, BGIOSGA038705, BGIOSGA002367, BGIOSGA035878, BGIOSGA003863, BGIOSGA025592, BGIOSGA018847, BGIOSGA023937, BGIOSGA002912,
BGIOSGA029708, BGIOSGA029388, BGIOSGA008412, BGIOSGA032709, BGIOSGA010761, BGIOSGA021569, BGIOSGA029414, BGIOSGA000123, BGIOSGA035728, BGIOSGA029299, BGIOSGA017560, BGIOSGA022264, BGIOSGA021207, BGIOSGA016567, BGIOSGA011449, BGIOSGA035866, BGIOSGA007817, BGIOSGA022901, BGIOSGA011626, BGIOSGA026988, BGIOSGA004415, BGIOSGA003097, BGIOSGA007750, BGIOSGA002420, BGIOSGA005026,
BGIOSGA013687, BGIOSGA019409, BGIOSGA023849, BGIOSGA037601, BGIOSGA030127, BGIOSGA001961, BGIOSGA011355, BGIOSGA000440, BGIOSGA013975, BGIOSGA003665, BGIOSGA015606, BGIOSGA035779, BGIOSGA031059, BGIOSGA017576, BGIOSGA011169, BGIOSGA007378, BGIOSGA003468, BGIOSGA026193, BGIOSGA026312, BGIOSGA026475, BGIOSGA019848, BGIOSGA003401, BGIOSGA003819, BGIOSGA019300, BGIOSGA031105,
BGIOSGA007270, BGIOSGA027180, BGIOSGA021665, BGIOSGA002563, BGIOSGA034220, BGIOSGA007027, BGIOSGA023389, BGIOSGA023885, BGIOSGA026085, BGIOSGA027729, BGIOSGA034886, BGIOSGA008372, BGIOSGA037527, BGIOSGA002504, BGIOSGA006265, BGIOSGA014595, BGIOSGA032055, BGIOSGA028818, BGIOSGA031158, BGIOSGA038611, BGIOSGA005769, BGIOSGA035871, BGIOSGA005247, BGIOSGA010592, BGIOSGA033965,
BGIOSGA004045, BGIOSGA023726, BGIOSGA008002, BGIOSGA026672, BGIOSGA009704, BGIOSGA019320, BGIOSGA007193, BGIOSGA034638, BGIOSGA036387, BGIOSGA019132, BGIOSGA025036, BGIOSGA029692, BGIOSGA033509, BGIOSGA001134, BGIOSGA000412, BGIOSGA034014, BGIOSGA021438, BGIOSGA001048, BGIOSGA011423, BGIOSGA036584, BGIOSGA003199, BGIOSGA002054, BGIOSGA011927, BGIOSGA026237, BGIOSGA005245,
BGIOSGA027642, BGIOSGA031890, BGIOSGA038655, BGIOSGA038751, BGIOSGA029897, BGIOSGA022817, BGIOSGA029531, BGIOSGA040702, BGIOSGA012512, BGIOSGA002487, BGIOSGA022514, BGIOSGA027877, BGIOSGA011184, BGIOSGA005133, BGIOSGA037896, BGIOSGA035753, BGIOSGA018757, BGIOSGA015658, BGIOSGA017735, BGIOSGA027182, BGIOSGA019675, BGIOSGA023708, BGIOSGA026407, BGIOSGA027433, BGIOSGA001348,
BGIOSGA002760, BGIOSGA001514, BGIOSGA033013, BGIOSGA023569, BGIOSGA011659, BGIOSGA017182, BGIOSGA014395, BGIOSGA036853, BGIOSGA021130, BGIOSGA027739, BGIOSGA022540, BGIOSGA024999, BGIOSGA020122, BGIOSGA024949, BGIOSGA000197, BGIOSGA037303, BGIOSGA011197, BGIOSGA007672, BGIOSGA001639, BGIOSGA020269, BGIOSGA021687, BGIOSGA039066, BGIOSGA022969, BGIOSGA034543, BGIOSGA023234,
BGIOSGA033426, BGIOSGA012916, BGIOSGA005291, BGIOSGA037196, BGIOSGA018274, BGIOSGA005763, BGIOSGA023048, BGIOSGA034314, BGIOSGA034672, BGIOSGA013211, BGIOSGA003120, BGIOSGA028234, BGIOSGA009611, BGIOSGA020812, BGIOSGA026088, BGIOSGA008967, BGIOSGA013958, BGIOSGA036312, BGIOSGA032026, BGIOSGA018148, BGIOSGA035244, BGIOSGA011917, BGIOSGA026610, BGIOSGA010104, BGIOSGA024421,
BGIOSGA023616, BGIOSGA002352, BGIOSGA029839, BGIOSGA010393, BGIOSGA028140, BGIOSGA036223, BGIOSGA015701, BGIOSGA035577, BGIOSGA001625, BGIOSGA011001, BGIOSGA028350, BGIOSGA034824, BGIOSGA038040, BGIOSGA017968, BGIOSGA020834, BGIOSGA009211, BGIOSGA010498, BGIOSGA005869, BGIOSGA011650, BGIOSGA039418, BGIOSGA017562, BGIOSGA028054, BGIOSGA007600, BGIOSGA036512, BGIOSGA024524,
BGIOSGA011640, BGIOSGA037754, BGIOSGA023957, BGIOSGA001713, BGIOSGA021220, BGIOSGA029136, BGIOSGA000063, BGIOSGA039987, BGIOSGA014347, BGIOSGA011572, BGIOSGA037299, BGIOSGA029063, BGIOSGA025651, BGIOSGA017429, BGIOSGA011403, BGIOSGA011409, BGIOSGA015074, BGIOSGA008432, BGIOSGA017909, BGIOSGA008385, BGIOSGA018599, BGIOSGA034799, BGIOSGA012617, BGIOSGA029281, BGIOSGA005402,
BGIOSGA032744, BGIOSGA022531, BGIOSGA004983, BGIOSGA035521, BGIOSGA028162, BGIOSGA004252, BGIOSGA022191, BGIOSGA033505, BGIOSGA009051, BGIOSGA009308, BGIOSGA002970, BGIOSGA021622, BGIOSGA029279, BGIOSGA002046, BGIOSGA037953, BGIOSGA033248, BGIOSGA026208, BGIOSGA036592, BGIOSGA037746, BGIOSGA028580, BGIOSGA024496, BGIOSGA032612, BGIOSGA001628, BGIOSGA005158, BGIOSGA015659,
BGIOSGA030933, BGIOSGA003620, BGIOSGA019891, BGIOSGA017020, BGIOSGA015510, BGIOSGA002868, BGIOSGA009529, BGIOSGA023860, BGIOSGA025250, BGIOSGA031685, BGIOSGA034981, BGIOSGA024124, BGIOSGA019968, BGIOSGA009598, BGIOSGA027051, BGIOSGA016171, BGIOSGA025134, BGIOSGA026829, BGIOSGA010023, BGIOSGA017761, BGIOSGA027626, BGIOSGA014078, BGIOSGA018722, BGIOSGA025092, BGIOSGA024902,
BGIOSGA029592, BGIOSGA011966, BGIOSGA025648, BGIOSGA014011, BGIOSGA035936, BGIOSGA002717, BGIOSGA015339, BGIOSGA031826, BGIOSGA022966, BGIOSGA025224, BGIOSGA022133, BGIOSGA006837, BGIOSGA012922, BGIOSGA032940, BGIOSGA002699, BGIOSGA036886, BGIOSGA035118, BGIOSGA033305, BGIOSGA020599, BGIOSGA035651, BGIOSGA012277, BGIOSGA030287, BGIOSGA002974, BGIOSGA030234, BGIOSGA023870,
BGIOSGA002360, BGIOSGA007850, BGIOSGA036990, BGIOSGA026462, BGIOSGA014034, BGIOSGA033951, BGIOSGA029024, BGIOSGA031554, BGIOSGA006355, BGIOSGA007662, BGIOSGA036573, BGIOSGA038088, BGIOSGA035989, BGIOSGA001559, BGIOSGA004726, BGIOSGA007838, BGIOSGA037817, BGIOSGA010513, BGIOSGA034102, BGIOSGA004608, BGIOSGA037128, BGIOSGA006155, BGIOSGA012815, BGIOSGA000806, BGIOSGA016059,
BGIOSGA010075, BGIOSGA015739, BGIOSGA022021, BGIOSGA005798, BGIOSGA034878, BGIOSGA019156, BGIOSGA021645, BGIOSGA001626, BGIOSGA021105, BGIOSGA023588, BGIOSGA030794, BGIOSGA002565, BGIOSGA015269, BGIOSGA004079, BGIOSGA002961, BGIOSGA026270, BGIOSGA017592, BGIOSGA013998, BGIOSGA031674, BGIOSGA003047, BGIOSGA032655, BGIOSGA018652, BGIOSGA024325, BGIOSGA021805, BGIOSGA003750,
BGIOSGA002584, BGIOSGA004057, BGIOSGA002001, BGIOSGA023493, BGIOSGA003754, BGIOSGA019560, BGIOSGA027583, BGIOSGA039910, BGIOSGA031400, BGIOSGA019204, BGIOSGA013663, BGIOSGA039717, BGIOSGA014052, BGIOSGA007478, BGIOSGA026921, BGIOSGA004825, BGIOSGA016566, BGIOSGA020277, BGIOSGA018748, BGIOSGA010628, BGIOSGA032399, BGIOSGA008519, BGIOSGA019704, BGIOSGA021871, BGIOSGA020564,
BGIOSGA006627, BGIOSGA010803, BGIOSGA000417, BGIOSGA000466, BGIOSGA010018, BGIOSGA016673, BGIOSGA019190, BGIOSGA031972, BGIOSGA029670, BGIOSGA025629, BGIOSGA003319, BGIOSGA010514, BGIOSGA015390, BGIOSGA031422, BGIOSGA035029, BGIOSGA017591, BGIOSGA007895, BGIOSGA028645, BGIOSGA028478, BGIOSGA005678, BGIOSGA032306, BGIOSGA022705, BGIOSGA024507, BGIOSGA031132, BGIOSGA002370,
BGIOSGA037222, BGIOSGA019837, BGIOSGA017348, BGIOSGA028948, BGIOSGA002623, BGIOSGA030898, BGIOSGA028167, BGIOSGA003712, BGIOSGA040498, BGIOSGA036361, BGIOSGA012141, BGIOSGA028031, BGIOSGA016129, BGIOSGA024080, BGIOSGA028982, BGIOSGA038967, BGIOSGA029357, BGIOSGA002421, BGIOSGA031076, BGIOSGA036080, BGIOSGA027281, BGIOSGA016819, BGIOSGA028569, BGIOSGA023108, BGIOSGA025680,
BGIOSGA015320, BGIOSGA027986, BGIOSGA035901, BGIOSGA013364, BGIOSGA007988, BGIOSGA003783, BGIOSGA030041, BGIOSGA004443, BGIOSGA012479, BGIOSGA022592, BGIOSGA008508, BGIOSGA002158, BGIOSGA021861, BGIOSGA018982, BGIOSGA015097, BGIOSGA037811, BGIOSGA008546, BGIOSGA021014, BGIOSGA005280, BGIOSGA013974, BGIOSGA009542, BGIOSGA002294, BGIOSGA014123, BGIOSGA007546, BGIOSGA026658,
BGIOSGA014000, BGIOSGA030720, BGIOSGA018353, BGIOSGA001854, BGIOSGA003019, BGIOSGA016150, BGIOSGA021994, BGIOSGA008880, BGIOSGA037144, BGIOSGA007278, BGIOSGA020859, BGIOSGA033238, BGIOSGA015239, BGIOSGA003052, BGIOSGA023983, BGIOSGA027924, BGIOSGA018101, BGIOSGA003592, BGIOSGA019259, BGIOSGA032065, BGIOSGA010261, BGIOSGA026012, BGIOSGA018139, BGIOSGA001377, BGIOSGA018754,
BGIOSGA008301, BGIOSGA007145, BGIOSGA033403, BGIOSGA007341, BGIOSGA032736, BGIOSGA011164, BGIOSGA022109, BGIOSGA037313, BGIOSGA003985, BGIOSGA039516, BGIOSGA000784, BGIOSGA009362, BGIOSGA021943, BGIOSGA028724, BGIOSGA026123, BGIOSGA034084, BGIOSGA015796, BGIOSGA004695, BGIOSGA014148, BGIOSGA018344, BGIOSGA038058, BGIOSGA009304, BGIOSGA001360, BGIOSGA018348, BGIOSGA027684,
BGIOSGA009798, BGIOSGA036877, BGIOSGA031626, BGIOSGA029412, BGIOSGA035536, BGIOSGA004451, BGIOSGA003364, BGIOSGA036006, BGIOSGA029332, BGIOSGA030311, BGIOSGA006798, BGIOSGA001415, BGIOSGA019455, BGIOSGA019210, BGIOSGA011360, BGIOSGA004308, BGIOSGA012195, BGIOSGA027641, BGIOSGA000610, BGIOSGA018923, BGIOSGA026825, BGIOSGA025814, BGIOSGA016697, BGIOSGA034820, BGIOSGA002753,
BGIOSGA001677, BGIOSGA025138, BGIOSGA036046, BGIOSGA035022, BGIOSGA029985, BGIOSGA011507, BGIOSGA037229, BGIOSGA013401, BGIOSGA039386, BGIOSGA010384, BGIOSGA023430, BGIOSGA010494, BGIOSGA002413, BGIOSGA026363, BGIOSGA032535, BGIOSGA018349, BGIOSGA011997, BGIOSGA015446, BGIOSGA007257, BGIOSGA034748, BGIOSGA018286, BGIOSGA033228, BGIOSGA029030, BGIOSGA009343, BGIOSGA005499,
BGIOSGA028541, BGIOSGA001311, BGIOSGA023255, BGIOSGA018787, BGIOSGA023442, BGIOSGA013484, BGIOSGA002682, BGIOSGA020101, BGIOSGA039572, BGIOSGA018296, BGIOSGA027092, BGIOSGA028826, BGIOSGA028277, BGIOSGA015342, BGIOSGA012435, BGIOSGA022337, BGIOSGA037096, BGIOSGA000894, BGIOSGA003762, BGIOSGA024752, BGIOSGA032311, BGIOSGA035464, BGIOSGA022053, BGIOSGA006297, BGIOSGA023587,
BGIOSGA006181, BGIOSGA006921, BGIOSGA014708, BGIOSGA003100, BGIOSGA012094, BGIOSGA010488, BGIOSGA018575, BGIOSGA017405, BGIOSGA013986, BGIOSGA017078, BGIOSGA035849, BGIOSGA014446, BGIOSGA028481, BGIOSGA000352, BGIOSGA001726, BGIOSGA002252, BGIOSGA010555, BGIOSGA003154, BGIOSGA024635, BGIOSGA004290, BGIOSGA005445, BGIOSGA009908, BGIOSGA028915, BGIOSGA019745, BGIOSGA021245,
BGIOSGA035991, BGIOSGA032031, BGIOSGA013990, BGIOSGA023432, BGIOSGA015085, BGIOSGA003563, BGIOSGA003192, BGIOSGA018903, BGIOSGA016238, BGIOSGA029635, BGIOSGA023219, BGIOSGA022012, BGIOSGA038961, BGIOSGA022258, BGIOSGA014296, BGIOSGA037545, BGIOSGA000011, BGIOSGA007283, BGIOSGA009746, BGIOSGA029498, BGIOSGA004659, BGIOSGA021461, BGIOSGA022948, BGIOSGA013092, BGIOSGA014182,
BGIOSGA035695, BGIOSGA039241, BGIOSGA011442, BGIOSGA002635, BGIOSGA030065, BGIOSGA001995, BGIOSGA008369, BGIOSGA005951, BGIOSGA035073, BGIOSGA032428, BGIOSGA009341, BGIOSGA037922, BGIOSGA023396, BGIOSGA034629, BGIOSGA013826, BGIOSGA034922, BGIOSGA004154, BGIOSGA016185, BGIOSGA029259, BGIOSGA025125, BGIOSGA036092, BGIOSGA007344, BGIOSGA007668, BGIOSGA015836, BGIOSGA019442,
BGIOSGA006766, BGIOSGA033030, BGIOSGA002249, BGIOSGA026770, BGIOSGA020837, BGIOSGA001172, BGIOSGA035337, BGIOSGA034432, BGIOSGA007414, BGIOSGA024541, BGIOSGA038541, BGIOSGA000623, BGIOSGA004491, BGIOSGA009011, BGIOSGA019950, BGIOSGA013943, BGIOSGA017149, BGIOSGA007318, BGIOSGA020844, BGIOSGA038599, BGIOSGA027482, BGIOSGA026215, BGIOSGA014895, BGIOSGA013307, BGIOSGA020164,
BGIOSGA017715, BGIOSGA023767, BGIOSGA012339, BGIOSGA015086, BGIOSGA010680, BGIOSGA033976, BGIOSGA019131, BGIOSGA029564, BGIOSGA024102, BGIOSGA035558, BGIOSGA013912, BGIOSGA038729, BGIOSGA027243, BGIOSGA000312, BGIOSGA013221, BGIOSGA025003, BGIOSGA029644, BGIOSGA017881, BGIOSGA021230, BGIOSGA026025, BGIOSGA039512, BGIOSGA033506, BGIOSGA001278, BGIOSGA027167, BGIOSGA033507,
BGIOSGA021090, BGIOSGA026573, BGIOSGA003994, BGIOSGA007965, BGIOSGA026858, BGIOSGA002259, BGIOSGA004016, BGIOSGA003455, BGIOSGA012788, BGIOSGA000272, BGIOSGA004606, BGIOSGA021978, BGIOSGA033740, BGIOSGA007840, BGIOSGA026476, BGIOSGA022872, BGIOSGA035778, BGIOSGA021984, BGIOSGA021308, BGIOSGA004573, BGIOSGA018835, BGIOSGA010672, BGIOSGA034649, BGIOSGA003408, BGIOSGA009758,
BGIOSGA010254, BGIOSGA021039, BGIOSGA022049, BGIOSGA023521, BGIOSGA023978, BGIOSGA032237, BGIOSGA017471, BGIOSGA006881, BGIOSGA033803, BGIOSGA031863, BGIOSGA007320, BGIOSGA030967, BGIOSGA009736, BGIOSGA025369, BGIOSGA013768, BGIOSGA036725, BGIOSGA024490, BGIOSGA040596, BGIOSGA030624, BGIOSGA039220, BGIOSGA036957, BGIOSGA011236, BGIOSGA032777, BGIOSGA018258, BGIOSGA029927,
BGIOSGA006744, BGIOSGA023751, BGIOSGA006151, BGIOSGA038191, BGIOSGA025702, BGIOSGA002858, BGIOSGA019360, BGIOSGA014151, BGIOSGA013072, BGIOSGA011080, BGIOSGA029541, BGIOSGA012857, BGIOSGA001291, BGIOSGA027847, BGIOSGA019706, BGIOSGA037796, BGIOSGA011039, BGIOSGA021332, BGIOSGA032208, BGIOSGA000247, BGIOSGA036729, BGIOSGA035768, BGIOSGA014810, BGIOSGA040132, BGIOSGA027768,
BGIOSGA009151, BGIOSGA022918, BGIOSGA024514, BGIOSGA011601, BGIOSGA027757, BGIOSGA001934, BGIOSGA017847, BGIOSGA024594, BGIOSGA004163, BGIOSGA022613, BGIOSGA008134, BGIOSGA025207, BGIOSGA036649, BGIOSGA015376, BGIOSGA013984, BGIOSGA037112, BGIOSGA013575, BGIOSGA036933, BGIOSGA033529, BGIOSGA015345, BGIOSGA017663, BGIOSGA025179, BGIOSGA020607, BGIOSGA007105, BGIOSGA017779,
BGIOSGA040325, BGIOSGA037820, BGIOSGA036924, BGIOSGA008116, BGIOSGA026542, BGIOSGA027335, BGIOSGA028758, BGIOSGA038523, BGIOSGA037767, BGIOSGA001720, BGIOSGA035792, BGIOSGA010644, BGIOSGA005283, BGIOSGA007655, BGIOSGA028867, BGIOSGA020817, BGIOSGA031450, BGIOSGA007792, BGIOSGA037995, BGIOSGA037309, BGIOSGA003343, BGIOSGA039378, BGIOSGA014028, BGIOSGA039583, BGIOSGA031721,
BGIOSGA030674, BGIOSGA031192, BGIOSGA003104, BGIOSGA039460, BGIOSGA032879, BGIOSGA021008, BGIOSGA021222, BGIOSGA016388, BGIOSGA023111, BGIOSGA014286, BGIOSGA018129, BGIOSGA008796, BGIOSGA020441, BGIOSGA011980, BGIOSGA004997, BGIOSGA025050, BGIOSGA012163, BGIOSGA030433, BGIOSGA000451, BGIOSGA039312, BGIOSGA013005, BGIOSGA035239, BGIOSGA034729, BGIOSGA024028, BGIOSGA002600,
BGIOSGA028566, BGIOSGA015034, BGIOSGA022584, BGIOSGA029796, BGIOSGA027975, BGIOSGA036319, BGIOSGA009789, BGIOSGA037167, BGIOSGA026188, BGIOSGA032340, BGIOSGA011495, BGIOSGA006004, BGIOSGA013469, BGIOSGA022442, BGIOSGA012317, BGIOSGA028717, BGIOSGA031846, BGIOSGA007023, BGIOSGA029185, BGIOSGA015125, BGIOSGA002424, BGIOSGA014272, BGIOSGA031324, BGIOSGA037674, BGIOSGA027797,
BGIOSGA032582, BGIOSGA007200, BGIOSGA031556, BGIOSGA033259, BGIOSGA013078, BGIOSGA026566, BGIOSGA003646, BGIOSGA017058, BGIOSGA006249, BGIOSGA026102, BGIOSGA007903, BGIOSGA010014, BGIOSGA013492, BGIOSGA017401, BGIOSGA004953, BGIOSGA031566, BGIOSGA016712, BGIOSGA022065, BGIOSGA000699, BGIOSGA035512, BGIOSGA028278, BGIOSGA025425, BGIOSGA013592, BGIOSGA009262, BGIOSGA004213,
BGIOSGA006605, BGIOSGA003603, BGIOSGA006521, BGIOSGA037948, BGIOSGA038886, BGIOSGA013648, BGIOSGA036955, BGIOSGA002857, BGIOSGA024830, BGIOSGA020998, BGIOSGA015757, BGIOSGA033804, BGIOSGA036507, BGIOSGA038297, BGIOSGA025576, BGIOSGA003318, BGIOSGA009078, BGIOSGA004925, BGIOSGA015684, BGIOSGA000706, BGIOSGA003889, BGIOSGA025247, BGIOSGA034160, BGIOSGA012027, BGIOSGA012402,
BGIOSGA036778, BGIOSGA040391, BGIOSGA003339, BGIOSGA026966, BGIOSGA013218, BGIOSGA037765, BGIOSGA015767, BGIOSGA028230, BGIOSGA037726, BGIOSGA027787, BGIOSGA013529, BGIOSGA018768, BGIOSGA011071, BGIOSGA022122, BGIOSGA022217, BGIOSGA014294, BGIOSGA015820, BGIOSGA032213, BGIOSGA024470, BGIOSGA037918, BGIOSGA010428, BGIOSGA020741, BGIOSGA022537, BGIOSGA000853, BGIOSGA023280,
BGIOSGA005562, BGIOSGA001583, BGIOSGA029001, BGIOSGA011008, BGIOSGA029772, BGIOSGA018727, BGIOSGA008270, BGIOSGA009803, BGIOSGA019585, BGIOSGA038100, BGIOSGA037640, BGIOSGA000856, BGIOSGA022911, BGIOSGA007863, BGIOSGA033249, BGIOSGA006672, BGIOSGA031308, BGIOSGA019041, BGIOSGA013812, BGIOSGA014014, BGIOSGA035119, BGIOSGA034358, BGIOSGA000025, BGIOSGA023327, BGIOSGA023199,
BGIOSGA019913, BGIOSGA019136, BGIOSGA021066, BGIOSGA010096, BGIOSGA011085, BGIOSGA025583, BGIOSGA004195, BGIOSGA037034, BGIOSGA007578, BGIOSGA040395, BGIOSGA034920, BGIOSGA003386, BGIOSGA018227, BGIOSGA005103, BGIOSGA017282, BGIOSGA022084, BGIOSGA010660, BGIOSGA020766, BGIOSGA036268, BGIOSGA035672, BGIOSGA013862, BGIOSGA005904, BGIOSGA039595, BGIOSGA009424, BGIOSGA003059,
BGIOSGA013913, BGIOSGA010919, BGIOSGA036733, BGIOSGA014246, BGIOSGA034826, BGIOSGA032589, BGIOSGA022888, BGIOSGA023945, BGIOSGA036426, BGIOSGA019796, BGIOSGA017404, BGIOSGA003396, BGIOSGA025043, BGIOSGA004808, BGIOSGA012375, BGIOSGA008574, BGIOSGA019003, BGIOSGA026546, BGIOSGA018178, BGIOSGA025553, BGIOSGA013941, BGIOSGA036717, BGIOSGA028480, BGIOSGA037768, BGIOSGA023133,
BGIOSGA026545, BGIOSGA032936, BGIOSGA001501, BGIOSGA009135, BGIOSGA027528, BGIOSGA000010, BGIOSGA009381, BGIOSGA025393, BGIOSGA007815, BGIOSGA010603, BGIOSGA014557, BGIOSGA033477, BGIOSGA001718, BGIOSGA027469, BGIOSGA028576, BGIOSGA020344, BGIOSGA010716, BGIOSGA037356, BGIOSGA016565, BGIOSGA011747, BGIOSGA024966, BGIOSGA007641, BGIOSGA034987, BGIOSGA037909, BGIOSGA032101,
BGIOSGA000081, BGIOSGA025844, BGIOSGA031993, BGIOSGA006868, BGIOSGA034539, BGIOSGA009412, BGIOSGA013534, BGIOSGA038508, BGIOSGA011022, BGIOSGA028680, BGIOSGA009398, BGIOSGA004774, BGIOSGA022159, BGIOSGA029052, BGIOSGA014354, BGIOSGA004113, BGIOSGA024969, BGIOSGA040484, BGIOSGA024935, BGIOSGA023211, BGIOSGA033864, BGIOSGA005094, BGIOSGA021232, BGIOSGA030787, BGIOSGA000292,
BGIOSGA017390, BGIOSGA037657, BGIOSGA028914, BGIOSGA037105, BGIOSGA004571, BGIOSGA022375, BGIOSGA026128, BGIOSGA030815, BGIOSGA033359, BGIOSGA008769, BGIOSGA029849, BGIOSGA012662, BGIOSGA006926, BGIOSGA015863, BGIOSGA026661, BGIOSGA038861, BGIOSGA007401, BGIOSGA000309, BGIOSGA020833, BGIOSGA019590, BGIOSGA032620, BGIOSGA001171, BGIOSGA018901, BGIOSGA012109, BGIOSGA024631,
BGIOSGA013709, BGIOSGA013269, BGIOSGA006588, BGIOSGA037489, BGIOSGA019018, BGIOSGA005938, BGIOSGA002270, BGIOSGA027874, BGIOSGA025957, BGIOSGA034023, BGIOSGA030361, BGIOSGA027431, BGIOSGA033553, BGIOSGA026315, BGIOSGA008579, BGIOSGA031398, BGIOSGA002555, BGIOSGA028196, BGIOSGA001263, BGIOSGA026279, BGIOSGA007604, BGIOSGA003240, BGIOSGA012781, BGIOSGA000322, BGIOSGA018268,
BGIOSGA024728, BGIOSGA029643, BGIOSGA015355, BGIOSGA012227, BGIOSGA037296, BGIOSGA032528, BGIOSGA009773, BGIOSGA022116, BGIOSGA000051, BGIOSGA010173, BGIOSGA002952, BGIOSGA009793, BGIOSGA020995, BGIOSGA010987, BGIOSGA031090, BGIOSGA027535, BGIOSGA006225, BGIOSGA027915, BGIOSGA024023, BGIOSGA016321, BGIOSGA023134, BGIOSGA002337, BGIOSGA020602, BGIOSGA036593, BGIOSGA001724,
BGIOSGA025689, BGIOSGA036860, BGIOSGA037542, BGIOSGA024957, BGIOSGA033472, BGIOSGA002427, BGIOSGA021383, BGIOSGA013860, BGIOSGA021879, BGIOSGA034689, BGIOSGA009422, BGIOSGA016175, BGIOSGA032309, BGIOSGA026619, BGIOSGA022916
